Acetyl-CoA biosynthesis in Chromobacterium violaceum

Class: Metabolic intermediate biosynthesis. Proteins placed by automatic annotation (unreviewed entries).

Sub-pathway: acetyl-CoA from acetate
Step 1 of 2: acetate kinase (EC 2.7.2.1). Genes: ackA (CBW21_20505, A0A1R0MBR4), ackA (CBW21_07110, A0A202BBQ5)
  acetate + ATP = acetyl phosphate + ADP [RHEA:11352]
Step 2 of 2: phosphate acetyltransferase (EC 2.3.1.8). Genes: CBW21_20500 (A0A202B3X7)
  acetyl-CoA + phosphate = acetyl phosphate + CoA [RHEA:19521]
